Organism: Flavimobilis soli. Proteins placed by automatic annotation (unreviewed entries).

Sub-pathway: D-alanine from L-alanine
Step 1 of 1: alanine racemase (EC 5.1.1.1). Genes: ATL41_1037 (A0A2A9EDM4)
  L-alanine = D-alanine [RHEA:20249]

Pathway: D-alanine biosynthesis (amino-acid biosynthesis) in Flavimobilis soli.
